# Protein homeostasis > ubiquitin-proteasome system > membrane-associated protein degradation > CDC48-NPL4-UFD1 chaperone complex > component NPL4

Organism: Lolium perenne
Source: MapMan bin assignment (PLAZA 5.0)

Genes assigned to this bin (1):
- V3.Lp_chr3_0G1648

Identifier: 19.2.4.1.3
Parent bin: Protein homeostasis > ubiquitin-proteasome system > membrane-associated protein degradation > CDC48-NPL4-UFD1 chaperone complex
